MapMan bin: Vesicle trafficking > endocytic trafficking > ESCRT-mediated sorting > ESCRT-III complex > component VPS32/SNF7
Species: Olea europaea
Database: MapMan bin assignment (PLAZA 5.0)
Identifier: 22.4.1.3.2
Parent bin: Vesicle trafficking > endocytic trafficking > ESCRT-mediated sorting > ESCRT-III complex

Genes assigned to this bin (3):
- Oeu000335.2
- Oeu021465.1
- Oeu057341.1
